One subsystem of AGORA2 Lachnospiraceae nov ERR2230114, a genome-scale metabolic model of Lachnospiraceae nov ERR2230114, version 2.01: 3 reactions and 5 genes.
Reactions are grouped by the subsystem they have in other AGORA2 strains.

1. prephenate dehydrogenase, EC 1.3.1.12
   NAD+ + Prephenate -> 3-(4-hydroxyphenyl)pyruvate + CO2 + NADH  (cytoplasm)
   Genes: ERR2230114.contigs.RAST.CDS.1827

2. Tyrosine Transaminase, EC 2.6.1.1, 2.6.1.5, 2.6.1.57, 2.6.1.9
   2-Oxoglutarate + L-tyrosine <-> 3-(4-hydroxyphenyl)pyruvate + L-glutamate  (cytoplasm)
   Genes: ERR2230114.contigs.RAST.CDS.1327 or ERR2230114.contigs.RAST.CDS.1148 or ERR2230114.contigs.RAST.CDS.2163 or ERR2230114.contigs.RAST.CDS.1148 or (unknown gene and ERR2230114.contigs.RAST.CDS.1466)

3. PrephenateNADP+ oxidoreductase(decarboxylating), EC 1.3.1.13
   NADP+ + Prephenate -> 3-(4-hydroxyphenyl)pyruvate + CO2 + NADPH  (cytoplasm)
   Genes: ERR2230114.contigs.RAST.CDS.1827

Subsystem: Tyrosine metabolism